A KEGG organism pathway
Organism: Malaciobacter mytili (Prokaryotes > Bacteria > Campylobacterota > Malaciobacter)
Genes are placed on KEGG's reference pathway by orthology. The organism may not use every step.

[Reaction sequence 1 (genes listed for only part of it)]
Step 1: Palmitoyl-CoA => trans-Hexadec-2-enoyl-CoA. Palmitoyl-CoA + FAD <=> trans-Hexadec-2-enoyl-CoA + FADH2 (R01279, EC 1.3.99.-). Catalysed by acyl-CoA dehydrogenase: fadE (AMYT_1204).
Step 2: trans-Hexadec-2-enoyl-CoA <=> (S)-3-Hydroxyhexadecanoyl-CoA. (S)-3-Hydroxyhexadecanoyl-CoA <=> trans-Hexadec-2-enoyl-CoA + H2O (R04738, EC 4.2.1.17). Catalysed by 3-hydroxyacyl-CoA dehydrogenase / enoyl-CoA hydratase / 3-hydroxybutyryl-CoA epimerase: fadJ (AMYT_1205).
Step 3: (S)-3-Hydroxyhexadecanoyl-CoA <=> 3-Oxopalmitoyl-CoA. (S)-3-Hydroxyhexadecanoyl-CoA + NAD+ <=> 3-Oxopalmitoyl-CoA + NADH + H+ (R04737, EC 1.1.1.35). Catalysed by 3-hydroxyacyl-CoA dehydrogenase / enoyl-CoA hydratase / 3-hydroxybutyryl-CoA epimerase: fadJ.
Step 4: 3-Oxopalmitoyl-CoA <=> Tetradecanoyl-CoA + Acetyl-CoA. Tetradecanoyl-CoA + Acetyl-CoA <=> CoA + 3-Oxopalmitoyl-CoA (R03991, EC 2.3.1.16). Catalysed by acetyl-CoA acyltransferase: fadI (AMYT_1206).
Step 5: Tetradecanoyl-CoA => trans-Tetradec-2-enoyl-CoA. Tetradecanoyl-CoA + FAD <=> trans-Tetradec-2-enoyl-CoA + FADH2 (R03990, EC 1.3.99.-). Catalysed by acyl-CoA dehydrogenase: fadE.
Step 6: trans-Tetradec-2-enoyl-CoA <=> (S)-3-Hydroxytetradecanoyl-CoA. (S)-3-Hydroxytetradecanoyl-CoA <=> trans-Tetradec-2-enoyl-CoA + H2O (R04740, EC 4.2.1.17). Catalysed by 3-hydroxyacyl-CoA dehydrogenase / enoyl-CoA hydratase / 3-hydroxybutyryl-CoA epimerase: fadJ.
Step 7: (S)-3-Hydroxytetradecanoyl-CoA <=> 3-Oxotetradecanoyl-CoA. (S)-3-Hydroxytetradecanoyl-CoA + NAD+ <=> 3-Oxotetradecanoyl-CoA + NADH (R04739, EC 1.1.1.35). Catalysed by 3-hydroxyacyl-CoA dehydrogenase / enoyl-CoA hydratase / 3-hydroxybutyryl-CoA epimerase: fadJ.
Step 8: 3-Oxotetradecanoyl-CoA <=> Lauroyl-CoA + Acetyl-CoA. Lauroyl-CoA + Acetyl-CoA <=> CoA + 3-Oxotetradecanoyl-CoA (R03858, EC 2.3.1.16). Catalysed by acetyl-CoA acyltransferase: fadI.
Step 9: Lauroyl-CoA => 2-trans-Dodecenoyl-CoA. Lauroyl-CoA + FAD <=> 2-trans-Dodecenoyl-CoA + FADH2 (R03857, EC 1.3.99.-). Catalysed by acyl-CoA dehydrogenase: fadE.
Step 10: 2-trans-Dodecenoyl-CoA <=> (S)-3-Hydroxydodecanoyl-CoA. (S)-3-Hydroxydodecanoyl-CoA <=> 2-trans-Dodecenoyl-CoA + H2O (R04170, EC 4.2.1.17). Catalysed by 3-hydroxyacyl-CoA dehydrogenase / enoyl-CoA hydratase / 3-hydroxybutyryl-CoA epimerase: fadJ.
Step 11: (S)-3-Hydroxydodecanoyl-CoA <=> 3-Oxododecanoyl-CoA. (S)-3-Hydroxydodecanoyl-CoA + NAD+ <=> 3-Oxododecanoyl-CoA + NADH + H+ (R04741, EC 1.1.1.35). Catalysed by 3-hydroxyacyl-CoA dehydrogenase / enoyl-CoA hydratase / 3-hydroxybutyryl-CoA epimerase: fadJ.
Step 12: 3-Oxododecanoyl-CoA <=> Decanoyl-CoA + Acetyl-CoA. Decanoyl-CoA + Acetyl-CoA <=> CoA + 3-Oxododecanoyl-CoA (R04742, EC 2.3.1.16). Catalysed by acetyl-CoA acyltransferase: fadI.
Step 13: Decanoyl-CoA => trans-Dec-2-enoyl-CoA. Decanoyl-CoA + FAD <=> trans-Dec-2-enoyl-CoA + FADH2 (R04754, EC 1.3.99.-). Catalysed by acyl-CoA dehydrogenase: fadE.
Step 14: trans-Dec-2-enoyl-CoA <=> (S)-Hydroxydecanoyl-CoA. (S)-Hydroxydecanoyl-CoA <=> trans-Dec-2-enoyl-CoA + H2O (R04744, EC 4.2.1.17). Catalysed by 3-hydroxyacyl-CoA dehydrogenase / enoyl-CoA hydratase / 3-hydroxybutyryl-CoA epimerase: fadJ.
Step 15: (S)-Hydroxydecanoyl-CoA <=> 3-Oxodecanoyl-CoA. Reaction R04743. No gene is listed for this step.
Step 16: 3-Oxodecanoyl-CoA <=> Octanoyl-CoA + Acetyl-CoA. Octanoyl-CoA + Acetyl-CoA <=> CoA + 3-Oxodecanoyl-CoA (R03778, EC 2.3.1.16). Catalysed by acetyl-CoA acyltransferase: fadI.
Step 17: Octanoyl-CoA => trans-Oct-2-enoyl-CoA. Octanoyl-CoA + FAD <=> trans-Oct-2-enoyl-CoA + FADH2 (R03777, EC 1.3.99.-). Catalysed by acyl-CoA dehydrogenase: fadE.
Step 18: trans-Oct-2-enoyl-CoA <=> (S)-3-Hydroxyoctanoyl-CoA. (S)-3-Hydroxyoctanoyl-CoA <=> trans-Oct-2-enoyl-CoA + H2O (R04746, EC 4.2.1.17). Catalysed by 3-hydroxyacyl-CoA dehydrogenase / enoyl-CoA hydratase / 3-hydroxybutyryl-CoA epimerase: fadJ.
Step 19: (S)-3-Hydroxyoctanoyl-CoA <=> 3-Oxooctanoyl-CoA. (S)-3-Hydroxyoctanoyl-CoA + NAD+ <=> 3-Oxooctanoyl-CoA + NADH + H+ (R04745, EC 1.1.1.35). Catalysed by 3-hydroxyacyl-CoA dehydrogenase / enoyl-CoA hydratase / 3-hydroxybutyryl-CoA epimerase: fadJ.
Step 20: 3-Oxooctanoyl-CoA <=> Hexanoyl-CoA + Acetyl-CoA. Hexanoyl-CoA + Acetyl-CoA <=> CoA + 3-Oxooctanoyl-CoA (R04747, EC 2.3.1.16). Catalysed by acetyl-CoA acyltransferase: fadI.
Step 21: Hexanoyl-CoA => trans-Hex-2-enoyl-CoA. Hexanoyl-CoA + FAD <=> trans-Hex-2-enoyl-CoA + FADH2 (R04751, EC 1.3.99.-). Catalysed by acyl-CoA dehydrogenase: fadE.
Step 22: trans-Hex-2-enoyl-CoA <=> (S)-Hydroxyhexanoyl-CoA. (S)-Hydroxyhexanoyl-CoA <=> trans-Hex-2-enoyl-CoA + H2O (R04749, EC 4.2.1.17). Catalysed by 3-hydroxyacyl-CoA dehydrogenase / enoyl-CoA hydratase / 3-hydroxybutyryl-CoA epimerase: fadJ.
Step 23: (S)-Hydroxyhexanoyl-CoA <=> 3-Oxohexanoyl-CoA. (S)-Hydroxyhexanoyl-CoA + NAD+ <=> 3-Oxohexanoyl-CoA + NADH + H+ (R04748, EC 1.1.1.35). Catalysed by 3-hydroxyacyl-CoA dehydrogenase / enoyl-CoA hydratase / 3-hydroxybutyryl-CoA epimerase: fadJ.
Step 24: 3-Oxohexanoyl-CoA <=> Butanoyl-CoA + Acetyl-CoA. Acetyl-CoA + Butanoyl-CoA <=> CoA + 3-Oxohexanoyl-CoA (R01177, EC 2.3.1.16, 2.3.1.9). Catalysed by acetyl-CoA C-acetyltransferase: fadI.
Step 25: Butanoyl-CoA => Crotonoyl-CoA. Butanoyl-CoA + FAD <=> FADH2 + Crotonoyl-CoA (R01175, EC 1.3.99.-). Catalysed by acyl-CoA dehydrogenase: fadE.
Step 26: Crotonoyl-CoA <=> (S)-3-Hydroxybutanoyl-CoA. (S)-3-Hydroxybutanoyl-CoA <=> Crotonoyl-CoA + H2O (R03026, EC 4.2.1.17). Catalysed by 3-hydroxyacyl-CoA dehydrogenase / enoyl-CoA hydratase / 3-hydroxybutyryl-CoA epimerase: fadJ.
Step 27: (S)-3-Hydroxybutanoyl-CoA <=> Acetoacetyl-CoA. (S)-3-Hydroxybutanoyl-CoA + NAD+ <=> Acetoacetyl-CoA + NADH + H+ (R01975, EC 1.1.1.35). Catalysed by 3-hydroxyacyl-CoA dehydrogenase / enoyl-CoA hydratase / 3-hydroxybutyryl-CoA epimerase: fadJ.
Step 28: Acetoacetyl-CoA <=> Acetyl-CoA. 2 Acetyl-CoA <=> CoA + Acetoacetyl-CoA (R00238, EC 2.3.1.16, 2.3.1.9). Catalysed by acetyl-CoA C-acetyltransferase: fadI.

[Further reactions]
Hexadecanoic acid <=> Palmitoyl-CoA. ATP + Hexadecanoic acid + CoA <=> AMP + Palmitoyl-CoA + Diphosphate (R01280, EC 6.2.1.3). Catalysed by long-chain-fatty-acid---CoA ligase: fadD (AMYT_1207).
(S)-3-Hydroxybutanoyl-CoA <=> (R)-3-Hydroxybutanoyl-CoA (R03276, EC 5.1.2.3). Catalysed by 3-hydroxyacyl-CoA dehydrogenase / enoyl-CoA hydratase / 3-hydroxybutyryl-CoA epimerase: fadJ.
Acyl-carrier protein + Long-chain fatty acid <=> Long-chain acyl-[acyl-carrier protein]. ATP + Long-chain fatty acid + Acyl-carrier protein <=> AMP + Diphosphate + Long-chain acyl-[acyl-carrier protein] (R01406, EC 6.2.1.20). Catalysed by acyl-[acyl-carrier-protein]-phospholipid O-acyltransferase / long-chain-fatty-acid--[acyl-carrier-protein] ligase: aas (AMYT_2500).

The pathway described above: Fatty acid degradation - Malaciobacter mytili
KEGG pathway amyt00071
Class: Metabolism > Lipid metabolism

[Modules complete in this genome]
beta-Oxidation, acyl-CoA synthesis (M00086)
beta-Oxidation (M00087)
